One subsystem of AGORA2 Anaerovorax odorimutans DSM 5092, a genome-scale metabolic model of Anaerovorax odorimutans DSM 5092, version 2.01: 132 reactions and 12 genes.

1. 14-methyl-hexa-decanoyl-ACP[acyl-carrier-protein] transferase, EC 2.3.1.180
   14-methyl-hexa-decanoyl-ACP + Coenzyme A <-> acyl carrier protein + fa12coa,Anteiso-C17:0 CoA Anteisoheptadecanoyl-CoA  (cytosol)
   Genes: K292_RS17340
   MetaNetX MNXR53361

2. 2-methylbutanoyl-CoA[acyl-carrier-protein] transferase, EC 2.3.1.180
   2-methylbutanoyl-CoA(4-) + acyl carrier protein <-> 2-methylbutanoyl-ACP,2-methylbutyryl-ACP + Coenzyme A  (cytosol)
   Genes: K292_RS17340
   MetaNetX MNXR53357

3. 12-methyl-tetra-decanoyl-ACP[acyl-carrier-protein] transferase, EC 2.3.1.180
   12-methyl-tetra-decanoyl-ACP + Coenzyme A <-> acyl carrier protein + fa4coa,Anteiso-C15:0 CoA Anteisopentadecanoyl-CoA  (cytosol)
   Genes: K292_RS17340
   MetaNetX MNXR53360

4. 2-methylpropionyl-CoA[acyl-carrier-protein] transferase, EC 2.3.1.180
   acyl carrier protein + isobutyryl-CoA(4-) <-> 2-methylpropionyl-ACP,isobutyryl-ACP + Coenzyme A  (cytosol)
   Genes: K292_RS17340
   MetaNetX MNXR53359

5. 14-methyl-pentadecanoyl-ACP[acyl-carrier-protein] transferase, EC 2.3.1.180
   14-methyl-pentadecanoyl-ACP + Coenzyme A <-> acyl carrier protein + fa6coa,Iso-C16:0 CoA Isohexadecanoyl-CoA  (cytosol)
   Genes: K292_RS17340
   MetaNetX MNXR53365

6. 15-methyl-hexa-decanoyl-ACP[acyl-carrier-protein] transferase, EC 2.3.1.180
   15-methyl-hexa-decanoyl-ACP + Coenzyme A <-> acyl carrier protein + fa11coa, Iso-C17:0 CoA Isoheptadecanoyl-CoA  (cytosol)
   Genes: K292_RS17340
   MetaNetX MNXR53363

7. 13-methyl-tetra-decanoyl-ACP[acyl-carrier-protein] transferase, EC 2.3.1.180
   13-methyl-tetra-decanoyl-ACP + Coenzyme A <-> acyl carrier protein + fa3coa,Iso-C15:0 CoA Isopentadecanoyl-CoA  (cytosol)
   Genes: K292_RS17340
   MetaNetX MNXR53362

8. 12-methyl-tridecanoyl-ACP[acyl-carrier-protein] transferase, EC 2.3.1.180
   12-methyl-tridecanoyl-ACP + Coenzyme A <-> acyl carrier protein + fa1coa,Iso-C14:0 CoA Isotetradecanoyl-CoA  (cytosol)
   Genes: K292_RS17340
   MetaNetX MNXR53364

9. 3-methylbutanoyl-CoA[acyl-carrier-protein] transferase, EC 2.3.1.180
   acyl carrier protein + Isovaleryl-CoA <-> 3-methylbutanoyl-ACP,isovaleryl-ACP + Coenzyme A  (cytosol)
   Genes: K292_RS17340
   MetaNetX MNXR53358

10. hexadecanoyl-ACP[acyl-carrier-protein] transferase, EC 2.3.1.180
   Coenzyme A + Palmitoyl-ACP (n-C16:0ACP) <-> acyl carrier protein + Palmitoyl-CoA (n-C16:0CoA)  (cytosol)
   Genes: K292_RS17340
   MetaNetX MNXR78083

11. stearyl-ACP[acyl-carrier-protein] transferase, EC 2.3.1.180
   Coenzyme A + Octadecanoyl-ACP (n-C18:0ACP) <-> acyl carrier protein + Stearoyl-CoA (n-C18:0CoA)  (cytosol)
   Genes: K292_RS17340
   MetaNetX MNXR53368

12. tetradecanoyl-ACP[acyl-carrier-protein] transferase, EC 2.3.1.180
   Coenzyme A + Myristoyl-ACP (n-C14:0ACP) <-> acyl carrier protein + Tetradecanoyl-CoA (n-C14:0CoA)  (cytosol)
   Genes: K292_RS17340
   MetaNetX MNXR53366

13. myristoyl-1-acylglycerol-3-phosphate O-acyltransferase, EC 2.3.1.51
   1-tetradecanoyl-sn-glycerol 3-phosphate + Tetradecanoyl-CoA (n-C14:0CoA) -> Coenzyme A + 1,2-ditetradecanoyl-sn-glycerol 3-phosphate  (cytosol)
   Genes: K292_RS0108425 or K292_RS0104590
   MetaNetX MNXR94333

14. CDP-diacylglycerol synthetase (n-C14:0), EC 2.7.7.41
   CTP + proton + 1,2-ditetradecanoyl-sn-glycerol 3-phosphate -> CDP-1,2-ditetradecanoylglycerol + Diphosphate  (cytosol)
   Genes: K292_RS0101180
   MetaNetX MNXR82152

15. Phosphatidylglycerol synthase (n-C14:0), EC 2.7.8.5
   CDP-1,2-ditetradecanoylglycerol + Glycerol 3-phosphate -> CMP + proton + Phosphatidylglycerophosphate (ditetradecanoyl, n-C14:0)  (cytosol)
   Genes: K292_RS0102615
   MetaNetX MNXR69693

16. stearoyl-1-acylglycerol-3-phosphate O-acyltransferase, EC 2.3.1.51
   1-octadecanoyl-sn-glycerol 3-phosphate + Stearoyl-CoA (n-C18:0CoA) -> Coenzyme A + 1,2-dioctadecanoyl-sn-glycerol 3-phosphate  (cytosol)
   Genes: K292_RS0108425 or K292_RS0104590
   MetaNetX MNXR94334

17. CDP-diacylglycerol synthetase (n-C18:0), EC 2.7.7.41
   CTP + proton + 1,2-dioctadecanoyl-sn-glycerol 3-phosphate -> CDP-1,2-dioctadecanoylglycerol + Diphosphate  (cytosol)
   Genes: K292_RS0101180
   MetaNetX MNXR82154

18. Phosphatidylglycerol synthase (n-C18:0), EC 2.7.8.5
   CDP-1,2-dioctadecanoylglycerol + Glycerol 3-phosphate -> CMP + proton + Phosphatidylglycerophosphate (dioctadecanoyl, n-C18:0)  (cytosol)
   Genes: K292_RS0102615
   MetaNetX MNXR69698

19. phosphatidylglycerol phosphate phosphatase (n-C18:0), EC 3.1.3.27
   Water + Phosphatidylglycerophosphate (dioctadecanoyl, n-C18:0) -> Phosphatidylglycerol (dioctadecanoyl, n-C18:0) + hydrogenphosphate  (cytosol)
   MetaNetX MNXR69686

20. stearoyl-cardiolipin synthase, EC 2.7.8.-
   2 Phosphatidylglycerol (dioctadecanoyl, n-C18:0) <-> cardiolipin (tetraoctadecanoyl, n-C18:0) + Glycerol  (cytosol)
   Genes: K292_RS0105925
   MetaNetX MNXR80555

21. myristoyl-cardiolipin synthase, EC 2.7.8.-
   2 Phosphatidylglycerol (ditetradecanoyl, n-C14:0) <-> cardiolipin (tetratetradecanoyl, n-C14:0) + Glycerol  (cytosol)
   Genes: K292_RS0105925
   MetaNetX MNXR94338

22. palmitoyl-cardiolipin synthase, EC 2.7.8.-
   2 Phosphatidylglycerol (dihexadecanoyl, n-C16:0) <-> cardiolipin (tetrahexadecanoyl, n-C16:0) + Glycerol  (cytosol)
   Genes: K292_RS0105925
   MetaNetX MNXR80553

23. anteisopentadecanoyl-cardiolipin synthase, EC 2.7.8.-
   2 Phosphatidylglycerol (12-methyl-tetradecanoyl, anteiso-C15) <-> cardiolipin (12-methyl-tetradecanoyl, anteiso-C15) + Glycerol  (cytosol)
   Genes: K292_RS0105925
   MetaNetX MNXR80560

24. anteisoheptadecanoyl-cardiolipin synthase, EC 2.7.8.-
   2 Phosphatidylglycerol (14-methyl-hexadecanoyl, anteiso-C17) <-> cardiolipin (14-methyl-hexadecanoyl, anteiso-C17) + Glycerol  (cytosol)
   Genes: K292_RS0105925
   MetaNetX MNXR80557

25. isotetradecanoyl-cardiolipin synthase, EC 2.7.8.-
   2 Phosphatidylglycerol (12-methyltridecanoyl, iso-C14) <-> cardiolipin (12-methyl-tridecanoyl, iso-C14) + Glycerol  (cytosol)
   Genes: K292_RS0105925
   MetaNetX MNXR80558

26. isopentadecanoyl-cardiolipin synthase, EC 2.7.8.-
   2 Phosphatidylglycerol (13-methyltetradecanoyl, iso-C15) <-> cardiolipin (13-methyl-tetradecanoyl, iso-C15) + Glycerol  (cytosol)
   Genes: K292_RS0105925
   MetaNetX MNXR80559

27. isohexadecanoyl-cardiolipin synthase, EC 2.7.8.-
   2 Phosphatidylglycerol (14-methylpentadecanoyl, iso-C16) <-> cardiolipin (14-methyl-pentadecanoyl, iso-C16) + Glycerol  (cytosol)
   Genes: K292_RS0105925
   MetaNetX MNXR80561

28. isoheptadecanoyl-cardiolipin synthase, EC 2.7.8.-
   2 Phosphatidylglycerol (15-methyl-hexadecanoyl, iso-C17) <-> cardiolipin (15-methyl-hexadecanoyl, iso-C17) + Glycerol  (cytosol)
   Genes: K292_RS0105925
   MetaNetX MNXR80556

29. Glycerol Kinase, EC 2.7.1.30
   ATP + Glycerol -> ADP + Glycerol 3-phosphate + proton  (cytosol)
   Genes: K292_RS0107695
   Rhea 21647; KEGG R00847; MetaNetX MNXR100348

30. glycerol-3-phosphate acyltransferase (C12:0), EC 2.3.1.15
   Dodecanoyl-ACP (n-C12:0ACP) + Glycerol 3-phosphate -> 1-acyl-sn-glycerol 3-phosphate(2-) + acyl carrier protein  (cytosol)
   Genes: K292_RS0107065 and K292_RS0107095
   MetaNetX MNXR55513

31. 1-tetradecanoyl-sn-glycerol 3-phosphate O-acyltransferase (n-C12:0), EC 2.3.1.51
   1-acyl-sn-glycerol 3-phosphate(2-) + Dodecanoyl-ACP (n-C12:0ACP) -> acyl carrier protein + 1,2-didodecanoyl-sn-glycerol 3-phosphate  (cytosol)
   Genes: K292_RS0104590 or K292_RS0108425
   MetaNetX MNXR68311

32. CDP-diacylglycerol synthetase (n-C12:0), EC 2.7.7.41
   CTP + proton + 1,2-didodecanoyl-sn-glycerol 3-phosphate -> CDP-1,2-didodecanoylglycerol + Diphosphate  (cytosol)
   Genes: K292_RS0101180
   MetaNetX MNXR68647

33. Phosphatidylglycerol synthase (n-C12:0), EC 2.7.8.5
   CDP-1,2-didodecanoylglycerol + Glycerol 3-phosphate -> CMP + proton + Phosphatidylglycerophosphate (didodecanoyl, n-C12:0)  (cytosol)
   Genes: K292_RS0102615
   MetaNetX MNXR69692

34. Lysophospholipase L1 (2-acylglycerophosphotidate, n-C12:0), EC 3.1.1.5
   1-acyl-sn-glycerol 3-phosphate(2-) + Water -> laurate + Glycerol 3-phosphate + proton  (cytosol)
   Genes: K292_RS0101100
   MetaNetX MNXR3269

35. glycerol-3-phosphate acyltransferase (C14:0), EC 2.3.1.15
   Glycerol 3-phosphate + Myristoyl-ACP (n-C14:0ACP) -> 1-tetradecanoyl-sn-glycerol 3-phosphate + acyl carrier protein  (cytosol)
   Genes: K292_RS0107065 and K292_RS0107095
   MetaNetX MNXR69065

36. 1-tetradecanoyl-sn-glycerol 3-phosphate O-acyltransferase (n-C14:0), EC 2.3.1.51
   1-tetradecanoyl-sn-glycerol 3-phosphate + Myristoyl-ACP (n-C14:0ACP) -> acyl carrier protein + 1,2-ditetradecanoyl-sn-glycerol 3-phosphate  (cytosol)
   Genes: K292_RS0104590 or K292_RS0108425
   MetaNetX MNXR81582

37. Lysophospholipase L1 (2-acylglycerophosphotidate, n-C14:0), EC 3.1.1.5
   1-tetradecanoyl-sn-glycerol 3-phosphate + Water -> Glycerol 3-phosphate + proton + tetradecanoate (n-C14:0)  (cytosol)
   Genes: K292_RS0101100
   MetaNetX MNXR3270

38. glycerol-3-phosphate acyltransferase (C14:1), EC 2.3.1.15
   Glycerol 3-phosphate + cis-tetradec-7-enoyl-[acyl-carrier protein] (n-C14:1) -> 1-tetradec-7-enoyl-sn-glycerol 3-phosphate + acyl carrier protein  (cytosol)
   Genes: K292_RS0107065 and K292_RS0107095
   MetaNetX MNXR69066

39. 1-tetradec-7-enoyl-sn-glycerol 3-phosphate O-acyltransferase (n-C14:1), EC 2.3.1.51
   1-tetradec-7-enoyl-sn-glycerol 3-phosphate + cis-tetradec-7-enoyl-[acyl-carrier protein] (n-C14:1) -> acyl carrier protein + 1,2-ditetradec-7-enoyl-sn-glycerol 3-phosphate  (cytosol)
   Genes: K292_RS0108425 or K292_RS0104590
   MetaNetX MNXR68313

40. CDP-diacylglycerol synthetase (n-C14:1), EC 2.7.7.41
   CTP + proton + 1,2-ditetradec-7-enoyl-sn-glycerol 3-phosphate -> CDP-1,2-ditetradec-7-enoylglycerol + Diphosphate  (cytosol)
   Genes: K292_RS0101180
   MetaNetX MNXR68649

41. Phosphatidylglycerol synthase (n-C14:1), EC 2.7.8.5
   CDP-1,2-ditetradec-7-enoylglycerol + Glycerol 3-phosphate -> CMP + proton + Phosphatidylglycerophosphate (ditetradec-7-enoyl, n-C14:1)  (cytosol)
   Genes: K292_RS0102615
   MetaNetX MNXR69694

42. Lysophospholipase L1 (2-acylglycerophosphotidate, n-C14:1), EC 3.1.1.5
   1-tetradec-7-enoyl-sn-glycerol 3-phosphate + Water -> Glycerol 3-phosphate + proton + tetradecenoate (n-C14:1)  (cytosol)
   Genes: K292_RS0101100
   MetaNetX MNXR69333

43. glycerol-3-phosphate acyltransferase (C16:0), EC 2.3.1.15
   Glycerol 3-phosphate + Palmitoyl-ACP (n-C16:0ACP) -> 1-hexadecanoyl-sn-glycerol 3-phosphate + acyl carrier protein  (cytosol)
   Genes: K292_RS0107065 and K292_RS0107095
   MetaNetX MNXR69067

44. palmitoyl-1-acylglycerol-3-phosphate O-acyltransferase, EC 2.3.1.51
   1-hexadecanoyl-sn-glycerol 3-phosphate + Palmitoyl-CoA (n-C16:0CoA) -> Coenzyme A + 1,2-dihexadecanoyl-sn-glycerol 3-phosphate  (cytosol)
   Genes: K292_RS0104590 or K292_RS0108425
   MetaNetX MNXR94332

45. CDP-diacylglycerol synthetase (n-C16:0), EC 2.7.7.41
   CTP + proton + 1,2-dihexadecanoyl-sn-glycerol 3-phosphate -> CDP-1,2-dihexadecanoylglycerol + Diphosphate  (cytosol)
   Genes: K292_RS0101180
   MetaNetX MNXR82153

46. Phosphatidylglycerol synthase (n-C16:0), EC 2.7.8.5
   CDP-1,2-dihexadecanoylglycerol + Glycerol 3-phosphate -> CMP + proton + Phosphatidylglycerophosphate (dihexadecanoyl, n-C16:0)  (cytosol)
   Genes: K292_RS0102615
   MetaNetX MNXR69695

47. 1-hexadecanoyl-sn-glycerol 3-phosphate O-acyltransferase (n-C16:0), EC 2.3.1.51
   1-hexadecanoyl-sn-glycerol 3-phosphate + Palmitoyl-ACP (n-C16:0ACP) -> acyl carrier protein + 1,2-dihexadecanoyl-sn-glycerol 3-phosphate  (cytosol)
   Genes: K292_RS0108425 or K292_RS0104590
   MetaNetX MNXR81583

48. Lysophospholipase L1 (2-acylglycerophosphotidate, n-C16:0), EC 3.1.1.5
   1-hexadecanoyl-sn-glycerol 3-phosphate + Water -> Glycerol 3-phosphate + proton + Hexadecanoate (n-C16:0)  (cytosol)
   Genes: K292_RS0101100
   MetaNetX MNXR69334

49. glycerol-3-phosphate acyltransferase (C16:1), EC 2.3.1.15
   Glycerol 3-phosphate + cis-hexadec-9-enoyl-[acyl-carrier protein] (n-C16:1) -> 1-hexadec-9-enoyl-sn-glycerol 3-phosphate + acyl carrier protein  (cytosol)
   Genes: K292_RS0107065 and K292_RS0107095
   MetaNetX MNXR82925

50. 1-hexadec-7-enoyl-sn-glycerol 3-phosphate O-acyltransferase (n-C16:1), EC 2.3.1.51
   1-hexadec-9-enoyl-sn-glycerol 3-phosphate + cis-hexadec-9-enoyl-[acyl-carrier protein] (n-C16:1) -> acyl carrier protein + 1,2-dihexadec-9-enoyl-sn-glycerol 3-phosphate  (cytosol)
   Genes: K292_RS0108425 or K292_RS0104590
   MetaNetX MNXR81585

51. CDP-diacylglycerol synthetase (n-C16:1), EC 2.7.7.41
   CTP + proton + 1,2-dihexadec-9-enoyl-sn-glycerol 3-phosphate -> CDP-1,2-dihexadec-9-enoylglycerol + Diphosphate  (cytosol)
   Genes: K292_RS0101180
   MetaNetX MNXR68652

52. Phosphatidylglycerol synthase (n-C16:1), EC 2.7.8.5
   CDP-1,2-dihexadec-9-enoylglycerol + Glycerol 3-phosphate -> CMP + proton + Phosphatidylglycerophosphate (dihexadec-9-enoyl, n-C16:1)  (cytosol)
   Genes: K292_RS0102615
   MetaNetX MNXR69697

53. Lysophospholipase L1 (2-acylglycerophosphotidate, n-C16:1), EC 3.1.1.5
   1-hexadec-9-enoyl-sn-glycerol 3-phosphate + Water -> Glycerol 3-phosphate + proton + Hexadecenoate (n-C16:1)  (cytosol)
   Genes: K292_RS0101100
   MetaNetX MNXR80380

54. glycerol-3-phosphate acyltransferase (C18:0), EC 2.3.1.15
   Glycerol 3-phosphate + Octadecanoyl-ACP (n-C18:0ACP) -> 1-octadecanoyl-sn-glycerol 3-phosphate + acyl carrier protein  (cytosol)
   Genes: K292_RS0107065 and K292_RS0107095
   MetaNetX MNXR82926

55. 1-octadecanoyl-sn-glycerol 3-phosphate O-acyltransferase (n-C18:0), EC 2.3.1.51
   1-octadecanoyl-sn-glycerol 3-phosphate + Octadecanoyl-ACP (n-C18:0ACP) -> acyl carrier protein + 1,2-dioctadecanoyl-sn-glycerol 3-phosphate  (cytosol)
   Genes: K292_RS0104590 or K292_RS0108425
   MetaNetX MNXR81586

56. Lysophospholipase L1 (2-acylglycerophosphotidate, n-C18:0), EC 3.1.1.5
   1-octadecanoyl-sn-glycerol 3-phosphate + Water -> Glycerol 3-phosphate + proton + octadecanoate (n-C18:0)  (cytosol)
   Genes: K292_RS0101100
   MetaNetX MNXR69336

57. glycerol-3-phosphate acyltransferase (C18:1), EC 2.3.1.15
   Glycerol 3-phosphate + cis-octadec-11-enoyl-[acyl-carrier protein] (n-C18:1) -> 1-octadec-11-enoyl-sn-glycerol 3-phosphate + acyl carrier protein  (cytosol)
   Genes: K292_RS0107095 and K292_RS0107065
   MetaNetX MNXR82928

58. 1-octadec-7-enoyl-sn-glycerol 3-phosphate O-acyltransferase (n-C18:1), EC 2.3.1.51
   1-octadec-11-enoyl-sn-glycerol 3-phosphate + cis-octadec-11-enoyl-[acyl-carrier protein] (n-C18:1) -> acyl carrier protein + 1,2-dioctadec-11-enoyl-sn-glycerol 3-phosphate  (cytosol)
   Genes: K292_RS0108425 or K292_RS0104590
   MetaNetX MNXR81588

59. CDP-diacylglycerol synthetase (n-C18:1), EC 2.7.7.41
   CTP + proton + 1,2-dioctadec-11-enoyl-sn-glycerol 3-phosphate -> CDP-1,2-dioctadec-11-enoylglycerol + Diphosphate  (cytosol)
   Genes: K292_RS0101180
   MetaNetX MNXR68654

60. Phosphatidylglycerol synthase (n-C18:1), EC 2.7.8.5
   CDP-1,2-dioctadec-11-enoylglycerol + Glycerol 3-phosphate -> CMP + proton + Phosphatidylglycerophosphate (dioctadec-11-enoyl, n-C18:1)  (cytosol)
   Genes: K292_RS0102615
   MetaNetX MNXR69699

61. Lysophospholipase L1 (2-acylglycerophosphotidate, n-C18:1), EC 3.1.1.5
   1-octadec-11-enoyl-sn-glycerol 3-phosphate + Water -> Glycerol 3-phosphate + proton + octadecenoate (n-C18:1)  (cytosol)
   Genes: K292_RS0101100
   MetaNetX MNXR69337

62. anteisopentadecanoyl-glycerol-3-phosphate O-acyltransferase, EC 2.3.1.15
   fa4coa,Anteiso-C15:0 CoA Anteisopentadecanoyl-CoA + Glycerol 3-phosphate + proton -> 1-anteisopentadecanoyl-sn-glycerol 3-phosphate (12-methyl-tetradecanoyl, anteiso-C15) + Coenzyme A  (cytosol)
   Genes: K292_RS0107095 and K292_RS0107065
   MetaNetX MNXR28666

63. anteisopentadecanoyl-1-acylglycerol-3-phosphate O-acyltransferase, EC 2.3.1.51
   1-anteisopentadecanoyl-sn-glycerol 3-phosphate (12-methyl-tetradecanoyl, anteiso-C15) + fa4coa,Anteiso-C15:0 CoA Anteisopentadecanoyl-CoA -> Coenzyme A + proton + 1,2-dianteisopentadecanoyl-sn-glycerol 3-phosphate (12-methyl-tetradecanoyl, anteiso-C15)  (cytosol)
   Genes: K292_RS0104590 or K292_RS0108425
   MetaNetX MNXR28675

64. anteisopentadecanoyl-phosphatidate cytidylyltransferase, EC 2.7.7.41
   CTP + proton + 1,2-dianteisopentadecanoyl-sn-glycerol 3-phosphate (12-methyl-tetradecanoyl, anteiso-C15) -> CDP-1,2-dianteisopentadecanoylglycerol (12-methyl-tetradecanoyl, anteiso-C15) + Diphosphate  (cytosol)
   Genes: K292_RS0101180
   MetaNetX MNXR80505

65. anteisopentadecanoyl-CDPdiacylglycerolsn-glycerol-3-phosphate 3-phosphatidyltransferase, EC 2.7.8.5
   CDP-1,2-dianteisopentadecanoylglycerol (12-methyl-tetradecanoyl, anteiso-C15) + Glycerol 3-phosphate -> CMP + proton + Phosphatidylglycerophosphate (12-methyl-tetradecanoyl, anteiso-C15)  (cytosol)
   Genes: K292_RS0102615
   MetaNetX MNXR28720

66. anteisoheptadecanoyl-glycerol-3-phosphate O-acyltransferase, EC 2.3.1.15
   fa12coa,Anteiso-C17:0 CoA Anteisoheptadecanoyl-CoA + Glycerol 3-phosphate -> 1-anteisoheptadecanoyl-sn-glycerol 3-phosphate (14-methyl-hexadecanoyl, anteiso-C17) + Coenzyme A  (cytosol)
   Genes: K292_RS0107065 and K292_RS0107095
   MetaNetX MNXR28663

67. anteisoheptadecanoyl-1-acylglycerol-3-phosphate O-acyltransferase, EC 2.3.1.51
   1-anteisoheptadecanoyl-sn-glycerol 3-phosphate (14-methyl-hexadecanoyl, anteiso-C17) + fa12coa,Anteiso-C17:0 CoA Anteisoheptadecanoyl-CoA -> Coenzyme A + 1,2-dianteisoheptadecanoyl-sn-glycerol 3-phosphate (14-methyl-hexadecanoyl, anteiso-C17)  (cytosol)
   Genes: K292_RS0108425 or K292_RS0104590
   MetaNetX MNXR28671

68. anteisoheptadecanoyl-phosphatidate cytidylyltransferase, EC 2.7.7.41
   CTP + proton + 1,2-dianteisoheptadecanoyl-sn-glycerol 3-phosphate (14-methyl-hexadecanoyl, anteiso-C17) -> CDP-1,2-dianteisoheptadecanoylglycerol (14-methyl-hexadecanoyl, anteiso-C17) + Diphosphate  (cytosol)
   Genes: K292_RS0101180
   MetaNetX MNXR80502

69. anteisoheptadecanoyl-CDPdiacylglycerolsn-glycerol-3-phosphate 3-phosphatidyltransferase, EC 2.7.8.5
   CDP-1,2-dianteisoheptadecanoylglycerol (14-methyl-hexadecanoyl, anteiso-C17) + Glycerol 3-phosphate -> CMP + proton + Phosphatidylglycerophosphate (14-methyl-hexadecanoyl, anteiso-C17)  (cytosol)
   Genes: K292_RS0102615
   MetaNetX MNXR28717

70. anteisoheptadecanoyl-Phosphatidylglycerophosphate phosphohydrolase, EC 3.1.3.27
   Water + Phosphatidylglycerophosphate (14-methyl-hexadecanoyl, anteiso-C17) -> Phosphatidylglycerol (14-methyl-hexadecanoyl, anteiso-C17) + hydrogenphosphate  (cytosol)
   MetaNetX MNXR28723

71. anteisoheptadecanoyl-CDPdiacylglycerol-serine O-phosphatidyltransferase, EC 2.7.8.8
   CDP-1,2-dianteisoheptadecanoylglycerol (14-methyl-hexadecanoyl, anteiso-C17) + L-serine -> CMP + proton + Phosphatidylserine (14-methyl-hexadecanoyl, anteiso-C17)  (cytosol)
   MetaNetX MNXR28684

72. anteisoheptadecanoyl-phosphatidylserine decarboxylase, EC 4.1.1.65
   proton + Phosphatidylserine (14-methyl-hexadecanoyl, anteiso-C17) -> Carbon dioxide + Phosphatidylethanolamine (14-methyl-hexadecanoyl, anteiso-C17)  (cytosol)
   MetaNetX MNXR28690

73. isotetradecanoyl-glycerol-3-phosphate O-acyltransferase, EC 2.3.1.15
   Glycerol 3-phosphate + proton + fa1coa,Iso-C14:0 CoA Isotetradecanoyl-CoA -> 1-isotetradecanoyl-sn-glycerol 3-phosphate (12-methyl-tridecanoyl, iso-C14) + Coenzyme A  (cytosol)
   Genes: K292_RS0107065 and K292_RS0107095
   MetaNetX MNXR28664

74. isotetradecanoyl-1-acylglycerol-3-phosphate O-acyltransferase, EC 2.3.1.51
   1-isotetradecanoyl-sn-glycerol 3-phosphate (12-methyl-tridecanoyl, iso-C14) + fa1coa,Iso-C14:0 CoA Isotetradecanoyl-CoA -> Coenzyme A + proton + 1,2-diisotetradecanoyl-sn-glycerol 3-phosphate (12-methyl-tridecanoyl, iso-C14)  (cytosol)
   Genes: K292_RS0108425 or K292_RS0104590
   MetaNetX MNXR28673

75. isotetradecanoyl-phosphatidate cytidylyltransferase, EC 2.7.7.41
   CTP + proton + 1,2-diisotetradecanoyl-sn-glycerol 3-phosphate (12-methyl-tridecanoyl, iso-C14) -> CDP-1,2-diisotetradecanoylglycerol (12-methyl-tridecanoyl, iso-C14) + Diphosphate  (cytosol)
   Genes: K292_RS0101180
   MetaNetX MNXR80503

76. isotetradecanoyl-CDPdiacylglycerolsn-glycerol-3-phosphate 3-phosphatidyltransferase, EC 2.7.8.5
   CDP-1,2-diisotetradecanoylglycerol (12-methyl-tridecanoyl, iso-C14) + Glycerol 3-phosphate -> CMP + proton + Phosphatidylglycerophosphate (12-methyltridecanoyl, iso-C14)  (cytosol)
   Genes: K292_RS0102615
   MetaNetX MNXR28718

77. isopentadecanoyl-glycerol-3-phosphate O-acyltransferase, EC 2.3.1.15
   Glycerol 3-phosphate + proton + fa3coa,Iso-C15:0 CoA Isopentadecanoyl-CoA -> 1-isopentadecanoyl-sn-glycerol 3-phosphate (13-methyl-tetradecanoyl, iso-C15) + Coenzyme A  (cytosol)
   Genes: K292_RS0107065 and K292_RS0107095
   MetaNetX MNXR28665

78. isopentadecanoyl-1-acylglycerol-3-phosphate O-acyltransferase, EC 2.3.1.51
   1-isopentadecanoyl-sn-glycerol 3-phosphate (13-methyl-tetradecanoyl, iso-C15) + fa3coa,Iso-C15:0 CoA Isopentadecanoyl-CoA -> Coenzyme A + proton + 1,2-diisopentadecanoyl-sn-glycerol 3-phosphate (13-methyl-tetradecanoyl, iso-C15)  (cytosol)
   Genes: K292_RS0108425 or K292_RS0104590
   MetaNetX MNXR28674

79. isopentadecanoyl-phosphatidate cytidylyltransferase, EC 2.7.7.41
   CTP + proton + 1,2-diisopentadecanoyl-sn-glycerol 3-phosphate (13-methyl-tetradecanoyl, iso-C15) -> CDP-1,2-diisopentadecanoylglycerol (13-methyl-tetradecanoyl, iso-C15) + Diphosphate  (cytosol)
   Genes: K292_RS0101180
   MetaNetX MNXR80504

80. isopentadecanoyl-CDPdiacylglycerolsn-glycerol-3-phosphate 3-phosphatidyltransferase, EC 2.7.8.5
   CDP-1,2-diisopentadecanoylglycerol (13-methyl-tetradecanoyl, iso-C15) + Glycerol 3-phosphate -> CMP + proton + Phosphatidylglycerophosphate (13-methyltetradecanoyl, iso-C15)  (cytosol)
   Genes: K292_RS0102615
   MetaNetX MNXR28719

81. isohexadecanoyl-glycerol-3-phosphate O-acyltransferase, EC 2.3.1.15
   Glycerol 3-phosphate + proton + fa6coa,Iso-C16:0 CoA Isohexadecanoyl-CoA -> 1-isohexadecanoyl-sn-glycerol 3-phosphate (14-methyl-pentadecanoyl, iso-C16) + Coenzyme A  (cytosol)
   Genes: K292_RS0107065 and K292_RS0107095
   MetaNetX MNXR28667

82. isohexadecanoyl-1-acylglycerol-3-phosphate O-acyltransferase, EC 2.3.1.51
   1-isohexadecanoyl-sn-glycerol 3-phosphate (14-methyl-pentadecanoyl, iso-C16) + fa6coa,Iso-C16:0 CoA Isohexadecanoyl-CoA -> Coenzyme A + proton + 1,2-diisohexadecanoyl-sn-glycerol 3-phosphate (14-methyl-pentadecanoyl, iso-C16)  (cytosol)
   Genes: K292_RS0108425 or K292_RS0104590
   MetaNetX MNXR28676

83. isohexadecanoyl-phosphatidate cytidylyltransferase, EC 2.7.7.41
   CTP + proton + 1,2-diisohexadecanoyl-sn-glycerol 3-phosphate (14-methyl-pentadecanoyl, iso-C16) -> CDP-1,2-diisohexadecanoylglycerol (14-methyl-pentadecanoyl, iso-C16) + Diphosphate  (cytosol)
   Genes: K292_RS0101180
   MetaNetX MNXR80506

84. isohexadecanoyl-CDPdiacylglycerolsn-glycerol-3-phosphate 3-phosphatidyltransferase, EC 2.7.8.5
   CDP-1,2-diisohexadecanoylglycerol (14-methyl-pentadecanoyl, iso-C16) + Glycerol 3-phosphate -> CMP + proton + Phosphatidylglycerophosphate (14-methylpentadecanoyl, iso-C16)  (cytosol)
   Genes: K292_RS0102615
   MetaNetX MNXR28721

85. isoheptadecanoyl-glycerol-3-phosphate O-acyltransferase, EC 2.3.1.15
   Glycerol 3-phosphate + fa11coa, Iso-C17:0 CoA Isoheptadecanoyl-CoA -> 1-isoheptadecanoyl-sn-glycerol 3-phosphate (15-methyl-hexadecanoyl, iso-C17) + Coenzyme A  (cytosol)
   Genes: K292_RS0107065 and K292_RS0107095
   MetaNetX MNXR28662

86. isoheptadecanoyl-1-acylglycerol-3-phosphate O-acyltransferase, EC 2.3.1.51
   1-isoheptadecanoyl-sn-glycerol 3-phosphate (15-methyl-hexadecanoyl, iso-C17) + fa11coa, Iso-C17:0 CoA Isoheptadecanoyl-CoA -> Coenzyme A + 1,2-diisoheptadecanoyl-sn-glycerol 3-phosphate (15-methyl-hexadecanoyl, iso-C17)  (cytosol)
   Genes: K292_RS0108425 or K292_RS0104590
   MetaNetX MNXR28672

87. isoheptadecanoyl-phosphatidate cytidylyltransferase, EC 2.7.7.41
   CTP + proton + 1,2-diisoheptadecanoyl-sn-glycerol 3-phosphate (15-methyl-hexadecanoyl, iso-C17) -> CDP-1,2-diisoheptadecanoylglycerol (15-methyl-hexadecanoyl, iso-C17) + Diphosphate  (cytosol)
   Genes: K292_RS0101180
   MetaNetX MNXR80501

88. isoheptadecanoyl-CDPdiacylglycerolsn-glycerol-3-phosphate 3-phosphatidyltransferase, EC 2.7.8.5
   CDP-1,2-diisoheptadecanoylglycerol (15-methyl-hexadecanoyl, iso-C17) + Glycerol 3-phosphate -> CMP + proton + Phosphatidylglycerophosphate (15-methyl-hexadecanoyl, iso-C17)  (cytosol)
   Genes: K292_RS0102615
   MetaNetX MNXR28716

89. isoheptadecanoyl-Phosphatidylglycerophosphate phosphohydrolase, EC 3.1.3.27
   Water + Phosphatidylglycerophosphate (15-methyl-hexadecanoyl, iso-C17) -> Phosphatidylglycerol (15-methyl-hexadecanoyl, iso-C17) + hydrogenphosphate  (cytosol)
   MetaNetX MNXR28722

90. isoheptadecanoyl-CDPdiacylglycerol-serine O-phosphatidyltransferase, EC 2.7.8.8
   CDP-1,2-diisoheptadecanoylglycerol (15-methyl-hexadecanoyl, iso-C17) + L-serine -> CMP + proton + Phosphatidylserine (15-methyl-hexadecanoyl, iso-C17)  (cytosol)
   MetaNetX MNXR28683

91. isoheptadecanoyl-phosphatidylserine decarboxylase, EC 4.1.1.65
   proton + Phosphatidylserine (15-methyl-hexadecanoyl, iso-C17) -> Carbon dioxide + Phosphatidylethanolamine (15-methyl-hexadecanoyl, iso-C17)  (cytosol)
   MetaNetX MNXR28689

92. glycerol-3-phosphate cytidylyltransferase, EC 2.7.7.39
   CTP + Glycerol 3-phosphate + proton -> CDPglycerol + Diphosphate  (cytosol)
   MetaNetX MNXR99874

93. Glycerol-3-Phosphate Dehydrogenase (NAD), EC 1.1.1.94
   Glycerol 3-phosphate + Nicotinamide adenine dinucleotide <-> Dihydroxyacetone phosphate + proton + Nicotinamide adenine dinucleotide - reduced  (cytosol)
   Genes: K292_RS0107060
   MetaNetX MNXR2438

94. glycerol-3-phosphate dehydrogenase (NADP), EC 1.1.1.94
   Glycerol 3-phosphate + Nicotinamide adenine dinucleotide phosphate -> Dihydroxyacetone phosphate + proton + Nicotinamide adenine dinucleotide phosphate - reduced  (cytosol)
   Genes: K292_RS0107060
   Rhea 11099; KEGG R00844; MetaNetX MNXR99877

95. Phosphatidylserine syntase (n-C18:0), EC 2.7.8.8
   CDP-1,2-dioctadecanoylglycerol + L-serine -> CMP + proton + phosphatidylserine (dioctadecanoyl, n-C18:0)  (cytosol)
   MetaNetX MNXR69817

96. Phosphatidylserine decarboxylase (n-C18:0), EC 4.1.1.65
   proton + phosphatidylserine (dioctadecanoyl, n-C18:0) -> Carbon dioxide + phosphatidylethanolamine (dioctadecanoyl, n-C18:0)  (cytosol)
   MetaNetX MNXR69806

97. apolipoprotein N acyl transferase, EC 2.3.1.-
   Acetyl-CoA + Water + 2,3,4,5-Tetrahydrodipicolinate <-> N Acetyl L 2 amino 6 oxopimelate + Coenzyme A  (cytosol)
   Genes: K292_RS0104165
   MetaNetX MNXR7835

98. Lysophospholipase L1 (2-acylglycerophosphoethanolamine, n-C12:0), EC 3.1.1.5
   1-Acyl-sn-glycero-3-phosphoethanolamine (n-C12:0) + Water -> laurate + sn-Glycero-3-phosphoethanolamine + proton  (cytosol)
   Genes: K292_RS0101100
   MetaNetX MNXR94194

99. Lysophospholipase L1 (2-acylglycerophosphoethanolamine, n-C14:0), EC 3.1.1.5
   1-Acyl-sn-glycero-3-phosphoethanolamine (n-C14:0) + Water -> sn-Glycero-3-phosphoethanolamine + proton + tetradecanoate (n-C14:0)  (cytosol)
   Genes: K292_RS0101100
   MetaNetX MNXR3277

100. Lysophospholipase L1 (2-acylglycerophosphoethanolamine, n-C14:1), EC 3.1.1.5
   1-Acyl-sn-glycero-3-phosphoethanolamine (n-C14:1) + Water -> sn-Glycero-3-phosphoethanolamine + proton + tetradecenoate (n-C14:1)  (cytosol)
   Genes: K292_RS0101100
   MetaNetX MNXR94195

101. Lysophospholipase L1 (2-acylglycerophosphoethanolamine, n-C16:0), EC 3.1.1.5
   1-Acyl-sn-glycero-3-phosphoethanolamine (n-C16:0) + Water -> sn-Glycero-3-phosphoethanolamine + proton + Hexadecanoate (n-C16:0)  (cytosol)
   Genes: K292_RS0101100
   MetaNetX MNXR3279

102. Lysophospholipase L1 (2-acylglycerophosphoethanolamine, n-C16:1), EC 3.1.1.5
   1-Acyl-sn-glycero-3-phosphoethanolamine (n-C16:1) + Water -> sn-Glycero-3-phosphoethanolamine + proton + Hexadecenoate (n-C16:1)  (cytosol)
   Genes: K292_RS0101100
   MetaNetX MNXR94196

103. Lysophospholipase L1 (2-acylglycerophosphoethanolamine, n-C18:0), EC 3.1.1.5
   1-Acyl-sn-glycero-3-phosphoethanolamine (n-C18:0) + Water -> sn-Glycero-3-phosphoethanolamine + proton + octadecanoate (n-C18:0)  (cytosol)
   Genes: K292_RS0101100
   MetaNetX MNXR80382

104. Lysophospholipase L1 (2-acylglycerophosphoethanolamine, n-C18:1), EC 3.1.1.5
   1-Acyl-sn-glycero-3-phosphoethanolamine (n-C18:1) + Water -> sn-Glycero-3-phosphoethanolamine + proton + octadecenoate (n-C18:1)  (cytosol)
   Genes: K292_RS0101100
   MetaNetX MNXR80383

105. Lysophospholipase L1 (2-acylglycerophosphoglycerol, n-C12:0), EC 3.1.1.5
   1-Acyl-sn-glycero-3-phosphoglycerol (n-C12:0) + Water -> laurate + Glycerophosphoglycerol + proton  (cytosol)
   Genes: K292_RS0101100
   MetaNetX MNXR94197

106. Lysophospholipase L1 (2-acylglycerophosphoglycerol, n-C14:0), EC 3.1.1.5
   1-Acyl-sn-glycero-3-phosphoglycerol (n-C14:0) + Water -> Glycerophosphoglycerol + proton + tetradecanoate (n-C14:0)  (cytosol)
   Genes: K292_RS0101100
   MetaNetX MNXR94198

107. Lysophospholipase L1 (2-acylglycerophosphoglycerol, n-C14:1), EC 3.1.1.5
   1-Acyl-sn-glycero-3-phosphoglycerol (n-C14:1) + Water -> Glycerophosphoglycerol + proton + tetradecenoate (n-C14:1)  (cytosol)
   Genes: K292_RS0101100
   MetaNetX MNXR94199

108. Lysophospholipase L1 (2-acylglycerophosphoglycerol, n-C16:0), EC 3.1.1.5
   1-Acyl-sn-glycero-3-phosphoglycerol (n-C16:0) + Water -> Glycerophosphoglycerol + proton + Hexadecanoate (n-C16:0)  (cytosol)
   Genes: K292_RS0101100
   MetaNetX MNXR94200

109. Lysophospholipase L1 (2-acylglycerophosphoglycerol, n-C16:1), EC 3.1.1.5
   1-Acyl-sn-glycero-3-phosphoglycerol (n-C16:1) + Water -> Glycerophosphoglycerol + proton + Hexadecenoate (n-C16:1)  (cytosol)
   Genes: K292_RS0101100
   MetaNetX MNXR94201

110. Lysophospholipase L1 (2-acylglycerophosphoglycerol, n-C18:0), EC 3.1.1.5
   1-Acyl-sn-glycero-3-phosphoglycerol (n-C18:0) + Water -> Glycerophosphoglycerol + proton + octadecanoate (n-C18:0)  (cytosol)
   Genes: K292_RS0101100
   MetaNetX MNXR94202

111. Lysophospholipase L1 (2-acylglycerophosphoglycerol, n-C18:1), EC 3.1.1.5
   1-Acyl-sn-glycero-3-phosphoglycerol (n-C18:1) + Water -> Glycerophosphoglycerol + proton + octadecenoate (n-C18:1)  (cytosol)
   Genes: K292_RS0101100
   MetaNetX MNXR69346

112. Lysophospholipase L2 (2-acylglycerophosphotidate, n-C12:0), EC 3.1.1.5
   2-dodecanoyl-sn-glycerol 3-phosphate + Water -> laurate + Glycerol 3-phosphate + 2 proton  (cytosol)
   Genes: K292_RS0101100
   MetaNetX MNXR69347

113. Lysophospholipase L2 (2-acylglycerophosphotidate, n-C14:0), EC 3.1.1.5
   2-tetradecanoyl-sn-glycerol 3-phosphate + Water -> Glycerol 3-phosphate + 2 proton + tetradecanoate (n-C14:0)  (cytosol)
   Genes: K292_RS0101100
   MetaNetX MNXR69348

114. Lysophospholipase L2 (2-acylglycerophosphotidate, n-C14:1), EC 3.1.1.5
   2-tetradec-7-enoyl-sn-glycerol 3-phosphate + Water -> Glycerol 3-phosphate + 2 proton + tetradecenoate (n-C14:1)  (cytosol)
   Genes: K292_RS0101100
   MetaNetX MNXR69349

115. Lysophospholipase L2 (2-acylglycerophosphotidate, n-C16:0), EC 3.1.1.5
   2-hexadecanoyl-sn-glycerol 3-phosphate + Water -> Glycerol 3-phosphate + 2 proton + Hexadecanoate (n-C16:0)  (cytosol)
   Genes: K292_RS0101100
   MetaNetX MNXR83224

116. Lysophospholipase L2 (2-acylglycerophosphotidate, n-C16:1), EC 3.1.1.5
   2-hexadec-9-enoyl-sn-glycerol 3-phosphate + Water -> Glycerol 3-phosphate + 2 proton + Hexadecenoate (n-C16:1)  (cytosol)
   Genes: K292_RS0101100
   MetaNetX MNXR80385

117. Lysophospholipase L2 (2-acylglycerophosphotidate, n-C18:0), EC 3.1.1.5
   2-octadecanoyl-sn-glycerol 3-phosphate + Water -> Glycerol 3-phosphate + 2 proton + octadecanoate (n-C18:0)  (cytosol)
   Genes: K292_RS0101100
   MetaNetX MNXR83225

118. Lysophospholipase L2 (2-acylglycerophosphotidate, n-C18:1), EC 3.1.1.5
   2-octadec-11-enoyl-sn-glycerol 3-phosphate + Water -> Glycerol 3-phosphate + 2 proton + octadecenoate (n-C18:1)  (cytosol)
   Genes: K292_RS0101100
   MetaNetX MNXR69352

119. Lysophospholipase L2 (2-acylglycerophosphoethanolamine, n-C12:0), EC 3.1.1.5
   2-Acyl-sn-glycero-3-phosphoethanolamine (n-C12:0) + Water -> laurate + sn-Glycero-3-phosphoethanolamine + proton  (cytosol)
   Genes: K292_RS0101100
   MetaNetX MNXR94217

120. Lysophospholipase L2 (2-acylglycerophosphoethanolamine, n-C14:0), EC 3.1.1.5
   2-Acyl-sn-glycero-3-phosphoethanolamine (n-C14:0) + Water -> sn-Glycero-3-phosphoethanolamine + proton + tetradecanoate (n-C14:0)  (cytosol)
   Genes: K292_RS0101100
   MetaNetX MNXR3312

121. Lysophospholipase L2 (2-acylglycerophosphoethanolamine, n-C14:1), EC 3.1.1.5
   2-Acyl-sn-glycero-3-phosphoethanolamine (n-C14:1) + Water -> sn-Glycero-3-phosphoethanolamine + proton + tetradecenoate (n-C14:1)  (cytosol)
   Genes: K292_RS0101100
   MetaNetX MNXR94218

122. Lysophospholipase L2 (2-acylglycerophosphoethanolamine, n-C16:0), EC 3.1.1.5
   2-Acyl-sn-glycero-3-phosphoethanolamine (n-C16:0) + Water -> sn-Glycero-3-phosphoethanolamine + proton + Hexadecanoate (n-C16:0)  (cytosol)
   Genes: K292_RS0101100
   MetaNetX MNXR69370

123. Lysophospholipase L2 (2-acylglycerophosphoethanolamine, n-C16:1), EC 3.1.1.5
   2-Acyl-sn-glycero-3-phosphoethanolamine (n-C16:1) + Water -> sn-Glycero-3-phosphoethanolamine + proton + Hexadecenoate (n-C16:1)  (cytosol)
   Genes: K292_RS0101100
   MetaNetX MNXR94219

124. Lysophospholipase L2 (2-acylglycerophosphoethanolamine, n-C18:0), EC 3.1.1.5
   2-Acyl-sn-glycero-3-phosphoethanolamine (n-C18:0) + Water -> sn-Glycero-3-phosphoethanolamine + proton + octadecanoate (n-C18:0)  (cytosol)
   Genes: K292_RS0101100
   MetaNetX MNXR69371

125. Lysophospholipase L2 (2-acylglycerophosphoethanolamine, n-C18:1), EC 3.1.1.5
   2-Acyl-sn-glycero-3-phosphoethanolamine (n-C18:1) + Water -> sn-Glycero-3-phosphoethanolamine + proton + octadecenoate (n-C18:1)  (cytosol)
   Genes: K292_RS0101100
   MetaNetX MNXR94220

126. Lysophospholipase L2 (2-acylglycerophosphoglycerol, n-C12:0), EC 3.1.1.5
   2-Acyl-sn-glycero-3-phosphoglycerol (n-C12:0) + Water -> laurate + Glycerophosphoglycerol + proton  (cytosol)
   Genes: K292_RS0101100
   MetaNetX MNXR94221

127. Lysophospholipase L2 (2-acylglycerophosphoglycerol, n-C14:0), EC 3.1.1.5
   2-Acyl-sn-glycero-3-phosphoglycerol (n-C14:0) + Water -> Glycerophosphoglycerol + proton + tetradecanoate (n-C14:0)  (cytosol)
   Genes: K292_RS0101100
   MetaNetX MNXR94222

128. Lysophospholipase L2 (2-acylglycerophosphoglycerol, n-C14:1), EC 3.1.1.5
   2-Acyl-sn-glycero-3-phosphoglycerol (n-C14:1) + Water -> Glycerophosphoglycerol + proton + tetradecenoate (n-C14:1)  (cytosol)
   Genes: K292_RS0101100
   MetaNetX MNXR94223

129. Lysophospholipase L2 (2-acylglycerophosphoglycerol, n-C16:0), EC 3.1.1.5
   2-Acyl-sn-glycero-3-phosphoglycerol (n-C16:0) + Water -> Glycerophosphoglycerol + proton + Hexadecanoate (n-C16:0)  (cytosol)
   Genes: K292_RS0101100
   MetaNetX MNXR94224

130. Lysophospholipase L2 (2-acylglycerophosphoglycerol, n-C16:1), EC 3.1.1.5
   2-Acyl-sn-glycero-3-phosphoglycerol (n-C16:1) + Water -> Glycerophosphoglycerol + proton + Hexadecenoate (n-C16:1)  (cytosol)
   Genes: K292_RS0101100
   MetaNetX MNXR94225

131. Lysophospholipase L2 (2-acylglycerophosphoglycerol, n-C18:0), EC 3.1.1.5
   2-Acyl-sn-glycero-3-phosphoglycerol (n-C18:0) + Water -> Glycerophosphoglycerol + proton + octadecanoate (n-C18:0)  (cytosol)
   Genes: K292_RS0101100
   MetaNetX MNXR94226

132. Lysophospholipase L2 (2-acylglycerophosphoglycerol, n-C18:1), EC 3.1.1.5
   2-Acyl-sn-glycero-3-phosphoglycerol (n-C18:1) + Water -> Glycerophosphoglycerol + proton + octadecenoate (n-C18:1)  (cytosol)
   Genes: K292_RS0101100
   MetaNetX MNXR94227

Genes: K292_RS17340, K292_RS0108425, K292_RS0104590, K292_RS0104165, K292_RS0105925, K292_RS0101180, K292_RS0107065, K292_RS0107095, K292_RS0107060, K292_RS0107695, K292_RS0101100, K292_RS0102615

Subsystem: Glycerophospholipid metabolism